A KEGG organism pathway
Organism: Methanospirillum purgamenti (Prokaryotes > Archaea > Methanobacteriota > Methanospirillum)
Derived from the reference map by orthology, which does not show that the pathway is active here.

Reaction sequence 1 (genes listed for only part of it)
1. Glycine + NAD+ => ADP-5-ethyl-4-methylthiazole-2-carboxylate. NAD+ + Glycine + Hydrogen sulfide <=> Nicotinamide + ADP-5-ethyl-4-methylthiazole-2-carboxylate + 3 H2O (R12026, EC 2.4.2.59). Catalysed by sulfide-dependent adenosine diphosphate thiazole synthase: KHC33_14740.
2. ADP-5-ethyl-4-methylthiazole-2-carboxylate => 2-(2-Carboxy-4-methylthiazol-5-yl)ethyl phosphate. Reaction R10711. No gene is listed for this step.
3. New starting compound: Aminoimidazole ribotide => 4-Amino-2-methyl-5-(phosphooxymethyl)pyrimidine. Aminoimidazole ribotide + S-Adenosyl-L-methionine <=> 4-Amino-2-methyl-5-(phosphooxymethyl)pyrimidine + 5'-Deoxyadenosine + L-Methionine + Formate + CO (R03472, EC 4.1.99.17). Catalysed by phosphomethylpyrimidine synthase: thiC (KHC33_05880), thiC (KHC33_08355), thiC (KHC33_16930).
4. 4-Amino-2-methyl-5-(phosphooxymethyl)pyrimidine => 4-Amino-5-hydroxymethyl-2-methylpyrimidine diphosphate. ATP + 4-Amino-2-methyl-5-(phosphooxymethyl)pyrimidine <=> ADP + 4-Amino-5-hydroxymethyl-2-methylpyrimidine diphosphate (R04509, EC 2.7.4.7). Catalysed by hydroxymethylpyrimidine/phosphomethylpyrimidine kinase: thiD (KHC33_08425).
5. 4-Amino-5-hydroxymethyl-2-methylpyrimidine diphosphate + 2-(2-Carboxy-4-methylthiazol-5-yl)ethyl phosphate => Thiamin monophosphate. 4-Amino-5-hydroxymethyl-2-methylpyrimidine diphosphate + 2-(2-Carboxy-4-methylthiazol-5-yl)ethyl phosphate <=> Thiamin monophosphate + Diphosphate + CO2 (R10712, EC 2.5.1.3). Catalysed by thiamine-phosphate pyrophosphorylase: thiE (KHC33_14745); thiamine-phosphate diphosphorylase: KHC33_07330.
6. Thiamin monophosphate => Thiamin diphosphate. ATP + Thiamin monophosphate <=> ADP + Thiamin diphosphate (R00617, EC 2.7.4.16). Catalysed by thiamine-monophosphate kinase: thiL (KHC33_03595).

Reaction sequence 2
1. 5-(2-Hydroxyethyl)-4-methylthiazole => 4-Methyl-5-(2-phosphooxyethyl)thiazole. ATP + 5-(2-Hydroxyethyl)-4-methylthiazole <=> ADP + 4-Methyl-5-(2-phosphooxyethyl)thiazole (R04448, EC 2.7.1.50). Catalysed by hydroxyethylthiazole kinase: thiM (KHC33_15500).
2. New starting compound: 4-Amino-5-hydroxymethyl-2-methylpyrimidine => 4-Amino-2-methyl-5-(phosphooxymethyl)pyrimidine. ATP + 4-Amino-5-hydroxymethyl-2-methylpyrimidine <=> ADP + 4-Amino-2-methyl-5-(phosphooxymethyl)pyrimidine (R03471, EC 2.7.1.49). Catalysed by hydroxymethylpyrimidine/phosphomethylpyrimidine kinase: thiD.
3. 4-Amino-2-methyl-5-(phosphooxymethyl)pyrimidine => 4-Amino-5-hydroxymethyl-2-methylpyrimidine diphosphate. Reaction R04509 (thiD), as in step 4 of reaction sequence 1.
4. 4-Amino-5-hydroxymethyl-2-methylpyrimidine diphosphate + 4-Methyl-5-(2-phosphooxyethyl)thiazole => Thiamin monophosphate. 4-Amino-5-hydroxymethyl-2-methylpyrimidine diphosphate + 4-Methyl-5-(2-phosphooxyethyl)thiazole <=> Diphosphate + Thiamin monophosphate (R03223, EC 2.5.1.3). Catalysed by thiamine-phosphate pyrophosphorylase: thiE; thiamine-phosphate diphosphorylase: KHC33_07330.

Further reactions
Adenylyl-[sulfur-carrier protein] => Thiocarboxy-[sulfur-carrier protein]. [Enzyme]-S-sulfanylcysteine + Adenylyl-[sulfur-carrier protein] + Reduced acceptor <=> AMP + Thiocarboxy-[sulfur-carrier protein] + [Enzyme]-cysteine + Acceptor (R07461, EC 2.8.1.4). Catalysed by tRNA uracil 4-sulfurtransferase: thiI (KHC33_04525), thiI (KHC33_15335).
Thiamin monophosphate => Thiamine. Thiamin monophosphate + H2O <=> Thiamine + Orthophosphate (R02135, EC 3.1.3.100). Catalysed by ribosome biogenesis GTPase / thiamine phosphate phosphatase: rsgA (KHC33_06850).
Thiamin diphosphate => Thiamin monophosphate. Thiamin diphosphate + H2O <=> Thiamin monophosphate + Orthophosphate (R00615, EC 3.6.1.15, 3.6.1.-). Catalysed by nucleoside-triphosphatase: KHC33_14365; ribosome biogenesis GTPase / thiamine phosphate phosphatase: rsgA.
Thiamin diphosphate => Thiamin triphosphate. Thiamin diphosphate + ADP <=> Thiamin triphosphate + AMP (R11319, EC 2.7.4.3). Catalysed by adenylate kinase: KHC33_15555.
[Enzyme]-cysteine + L-Cysteine => [Enzyme]-S-sulfanylcysteine. [Enzyme]-cysteine + L-Cysteine <=> [Enzyme]-S-sulfanylcysteine + L-Alanine (R07460, EC 2.8.1.7). Catalysed by cysteine desulfurase: nifS (KHC33_15485).

This pathway is Thiamine metabolism - Methanospirillum purgamenti.
KEGG pathway mrtj00730
Class: Metabolism > Metabolism of cofactors and vitamins

Modules complete in this genome
Thiamine biosynthesis, archaea, AIR (+ NAD+) => TMP/TPP (M00896)
Thiamine salvage pathway, HMP/HET => TMP (M00899)
